C5-Branched dibasic acid metabolism - Piscinibacter gummiphilus
KEGG pathway rgu00660
Organism: Piscinibacter gummiphilus (Prokaryotes > Bacteria > Betaproteobacteria > Piscinibacter)
Derived from the reference map by orthology, which does not show that the pathway is active here.
Class: Metabolism > Carbohydrate metabolism

Isoleucine biosynthesis, pyruvate => 2-oxobutanoate (module M00535, partly present):
(1) Pyruvate => (R)-2-Methylmalate. Reaction R07399. No gene is listed for this step.
(2) (R)-2-Methylmalate <=> 2-Methylmaleate. (R)-2-Methylmalate <=> 2-Methylmaleate + H2O (R03896, EC 4.2.1.35). Catalysed by 3-isopropylmalate/(R)-2-methylmalate dehydratase large subunit: A4W93_11625, A4W93_22335; 3-isopropylmalate/(R)-2-methylmalate dehydratase small subunit: A4W93_11635, A4W93_22340.
(3) 2-Methylmaleate <=> D-erythro-3-Methylmalate. 2-Methylmaleate + H2O <=> D-erythro-3-Methylmalate (R03898, EC 4.2.1.35). Catalysed by 3-isopropylmalate/(R)-2-methylmalate dehydratase large subunit: A4W93_11625, A4W93_22335; 3-isopropylmalate/(R)-2-methylmalate dehydratase small subunit: A4W93_11635, A4W93_22340.
(4) D-erythro-3-Methylmalate <=> 2-Oxobutanoate. 2-Oxobutanoate + CO2 + NADH + H+ <=> D-erythro-3-Methylmalate + NAD+ (R00994, EC 1.1.1.85). Catalysed by 3-isopropylmalate dehydrogenase: A4W93_11640.

Further reactions:
- Pyruvate => Parapyruvate. Parapyruvate <=> 2 Pyruvate (R00008, EC 4.1.3.17). Catalysed by 4-hydroxy-4-methyl-2-oxoglutarate aldolase: A4W93_03460.
- Pyruvate => (S)-2-Acetolactate. (S)-2-Acetolactate + CO2 <=> 2 Pyruvate (R00226, EC 2.2.1.6). Catalysed by acetolactate synthase I/II/III large subunit: A4W93_10760, A4W93_15595; acetolactate synthase I/III small subunit: A4W93_10765.
- Itaconate <=> Itaconyl-CoA. ATP + Itaconate + CoA <=> ADP + Orthophosphate + Itaconyl-CoA (R02404, EC 6.2.1.5). Catalysed by succinyl-CoA synthetase alpha subunit: A4W93_01150; succinyl-CoA synthetase beta subunit: sucC (A4W93_01145).
